Target: Paxbp1
Organism: Mus musculus (translated from human by orthology)
Evidence: text mining, prediction, high-throughput screens or automatic expansion of pathway diagrams; not curated as such by hand
Identifier: P58501
Protein name: PAX3- and PAX7-binding protein 1

Text-mined or predicted regulation:
Cdk2 (Cyclin-dependent kinase 2) acts on Paxbp1 [NetworKIN; PMID 17570479]
Csnk2a2 (Casein kinase II subunit alpha') acts on Paxbp1 [NetworKIN; PMID 17570479]
Gsk3b (Glycogen synthase kinase-3 beta) acts on Paxbp1 [NetworKIN; PMID 17570479]
E2f4 (Transcription factor E2F4) regulates transcription of Paxbp1 [HTRIdb, PAZAR, DoRothEA confidence D; PMID 17531812]
Transcription factors without a cited paper, each regulates transcription of Paxbp1: Brca1, Ctcf, E2f6, Ets1, Jund, Max, Sp2 [ENCODE-proximal]; Cebpa, Tfap2c [PAZAR, DoRothEA confidence D]; E2f1 [RegNetwork, TRED, DoRothEA confidence D]; Glyr1 [ReMap, DoRothEA confidence D]; Zbtb33 [ENCODE-proximal, HOCOMOCO, JASPAR, ReMap, DoRothEA confidence C]; Znf263 [ENCODE-proximal, PAZAR, DoRothEA confidence D]; Zzz3 [ENCODE-proximal, ReMap, DoRothEA confidence D]
Phosphorylation at Ser16 by Bub1 [PhosphoNetworks]; Csnk2a1 [PhosphoNetworks]; Pim2 [PhosphoNetworks]; Prkaca [PhosphoNetworks]; Ripk3 [PhosphoNetworks]
Phosphorylation at Ser160 by Bub1 [PhosphoNetworks]
Phosphorylation at Ser193 by Bub1 [PhosphoNetworks]; Csnk2a1 [PhosphoNetworks]; Ripk3 [PhosphoNetworks]; Map4k2 [PhosphoNetworks]
Phosphorylation at Ser264 by Csnk2a1 [PhosphoNetworks]; Nek3 [PhosphoNetworks]
Phosphorylation at Ser297 by Csnk2a1 [PhosphoNetworks]; Map4k2 [PhosphoNetworks]; Nek3 [PhosphoNetworks]
Phosphorylation at Ser382 by Rps6ka4 [PhosphoNetworks]
Phosphorylation at Ser559 by Csnk2a2 [KEA; PMID 17570479]
Phosphorylation at Ser560 by Csnk2a2 [KEA; PMID 17570479]